RNA polymerase in Candidatus Electrothrix communis

Genome GCA_030644725.1 (Thermodesulfobacteriota); 8 of 16 orthologous groups present.

- RpoA, DNA-directed RNA polymerase, alpha subunit/40 kD subunit (COG0202): QTN59_11070 (WLE95227.1, 348 aa)
- RpoB, DNA-directed RNA polymerase, beta subunit/140 kD subunit (COG0085): QTN59_11240 (WLE95260.1, 1363 aa)
- RpoC, DNA-directed RNA polymerase, beta' subunit/160 kD subunit (COG0086): QTN59_11235 (WLE95259.1, 1351 aa)
- RpoD, DNA-directed RNA polymerase, sigma subunit (sigma70/sigma32) (COG0568): QTN59_08070 (WLE98784.1, 439 aa), QTN59_10345 (WLE99218.1, 500 aa), QTN59_20125 (WLE96968.1, 320 aa)
- RpoE, DNA-directed RNA polymerase, delta subunit (COG3343): QTN59_11575 (WLE95320.1, 1001 aa)
- RpoN, DNA-directed RNA polymerase specialized sigma subunit, sigma54 homolog (COG1508): QTN59_16400 (WLE96254.1, 484 aa)
- RpoZ, DNA-directed RNA polymerase, subunit K/omega (COG1758): QTN59_00605 (WLE97340.1, 92 aa)
- RPC10, DNA-directed RNA polymerase, subunit RPC12/RpoP, contains C4-type Zn-finger (COG1996): QTN59_09280 (WLE99014.1, 417 aa)
Not found in this genome: RpoE (COG1595), RpoEps (COG5503), RpoF (COG1460), FliA (COG1191), RPB5 (COG2012), RPB7 (COG1095), RPB9 (COG1594), RPB11 (COG1761)
